Cell cycle organisation > DNA replication > elongation > DNA polymerase alpha complex > catalytic component POLA1
Triticum dicoccoides, MapMan bin assignment (PLAZA 5.0)

Identifier: 13.2.3.1.1
Parent bin: Cell cycle organisation > DNA replication > elongation > DNA polymerase alpha complex

Genes assigned to this bin (1):
- TRIDC3AG054590
